A KEGG organism pathway
Organism: Thermaerobacter sp. FW80 (Prokaryotes > Bacteria > Clostridia > Thermaerobacter)
Genes are placed on KEGG's reference pathway by orthology. The organism may not use every step.

Reactions
  1-Hydroxymethylnaphthalene => 1-Naphthaldehyde. 1-Hydroxymethylnaphthalene + NAD+ <=> 1-Naphthaldehyde + NADH + H+ (R06917, EC 1.1.1.1). Catalysed by alcohol dehydrogenase, propanol-preferring: E1B22_02325.
  (2-Naphthyl)methanol => 2-Naphthaldehyde. (2-Naphthyl)methanol + NAD+ <=> 2-Naphthaldehyde + NADH + H+ (R06927, EC 1.1.1.1). Catalysed by alcohol dehydrogenase, propanol-preferring: E1B22_02325.

This pathway is Naphthalene degradation - Thermaerobacter sp. FW80.
KEGG pathway thef00626
Class: Metabolism > Xenobiotics biodegradation and metabolism
